Pathway: Notch signaling pathway - Leopardus geoffroyi (Geoffroy's cat)
KEGG pathway lgf04330
Organism: Leopardus geoffroyi (Geoffroy's cat) (Eukaryotes > Animals > Mammals > Carnivora)
The steps and any description are KEGG's general ones. This genome's genes are matched to them by orthology.
Class: Environmental Information Processing > Signal transduction

[Interactions and regulation (reference wiring, genes placed by orthology)]
LFNG/MFNG/RFNG activates and inhibits NOTCH1 group (NOTCH1, NOTCH2, NOTCH3, NOTCH4).
NOTCH1 group activates DTX1 group (DTX1, DTX2, DTX3, DTX4, DTX3L).
NOTCH1 group is linked to RBPJL/RBPJ via Notch intracellular domain.
RBPJL/RBPJ induces expression of HES1/HES5, PTCRA and HEY1/HEYL/HEY2.
RBPJL/RBPJ binds SNW1.
DLL3/DLL4/DLL1 activates NOTCH1 group.
JAG1/JAG2 activates and inhibits NOTCH1 group.
ADAM17 activates NOTCH1 group.
NUMBL/NUMB inhibits NOTCH1 group.
ITCH inhibits NOTCH1 group by ubiquitination.
The complex of APH1B/APH1A + PSEN1/PSEN2 + PSENEN + NCSTN activates NOTCH1 group.
CREBBP group (CREBBP, EP300, KAT2A, KAT2B) activates RBPJL/RBPJ.
DVL1/DVL2/DVL3 inhibits NOTCH1 group.
SPEN inhibits RBPJL/RBPJ.
The complex of HDAC1/HDAC2 + CTBP2/CTBP1 inhibits RBPJL/RBPJ.
HES1 inhibits RBPJL/RBPJ.
The complex of HDAC1/HDAC2 + TLE7 group (TLE7, TLE3, TLE1, TLE6, TLE2, 123593423 [GRO]) inhibits RBPJL/RBPJ.
The complex of HDAC1/HDAC2 + CIRSR + NCOR2 inhibits RBPJL/RBPJ.
ATXN1L/ATXN1 inhibits RBPJL/RBPJ.

[Genes]
DVL1 (123597006): segment polarity protein dishevelled [K02353]
DVL2 (123604295): segment polarity protein dishevelled [K02353]
DVL3 (123611175): segment polarity protein dishevelled [K02353]
NOTCH1 (123592630): Notch 1 [K02599]
CTBP2 (123577187): C-terminal binding protein [K04496; EC 1.1.1.428]
CTBP1 (123596293): C-terminal binding protein [K04496; EC 1.1.1.428]
TLE7 (123579417): groucho [K04497]
TLE3 (123582787): groucho [K04497]
123593423: groucho [K04497]
TLE1 (123593523): groucho [K04497]
TLE6 (123605079): groucho [K04497]
TLE2 (123605080): groucho [K04497]
CREBBP (123589147): E1A/CREB-binding protein [K04498; EC 2.3.1.48]
EP300 (123591528): E1A/CREB-binding protein [K04498; EC 2.3.1.48]
PSEN1 (123584065): presenilin 1 [K04505; EC 3.4.23.-]
PSEN2 (123585263): presenilin 2 [K04522; EC 3.4.23.-]
ITCH (123579588): E3 ubiquitin-protein ligase Itchy [K05632; EC 2.3.2.26]
LFNG (123589628): fringe [K05948; EC 2.4.1.222]
MFNG (123592176): fringe [K05948; EC 2.4.1.222]
RFNG (123604166): fringe [K05948; EC 2.4.1.222]
DLL3 (123578958): delta [K06051]
DLL4 (123583141): delta [K06051]
DLL1 (123609331): delta [K06051]
JAG1 (123580507): (RefSeq) protein jagged-1 [K06052]
RBPJL (123580141): recombining binding protein suppressor of hairless [K06053]
RBPJ (123596096): recombining binding protein suppressor of hairless [K06053]
HES1 (123611070): hairy and enhancer of split 1 [K06054]
HES5 (123597057): hairy and enhancer of split 5 [K06055]
PTCRA (123608391): pre T-cell antigen receptor alpha [K06056]
NUMBL (123578930): numb [K06057]
NUMB (123584064): numb [K06057]
DTX1 (123588042): deltex [K06058; EC 2.3.2.27]
DTX2 (123589617): deltex [K06058; EC 2.3.2.27]
DTX3 (123592212): deltex [K06058; EC 2.3.2.27]
DTX4 (123601731): deltex [K06058; EC 2.3.2.27]
DTX3L (123610967): deltex [K06058; EC 2.3.2.27]
ADAM17 (123581619): (RefSeq) disintegrin and metalloproteinase domain-containing protein 17 isoform X1 [K06059; EC 3.4.24.86]
KAT2A (123603719): histone acetyltransferase [K06062; EC 2.3.1.48]
KAT2B (123611622): histone acetyltransferase [K06062; EC 2.3.1.48]
SNW1 (123584141): SNW domain-containing protein 1 [K06063]
NCOR2 (123587453): nuclear receptor co-repressor 2 [K06065]
CIRSR (123599097): CBF1 interacting corepressor [K06066]
HDAC1 (123597533): histone deacetylase 1/2 [K06067; EC 3.5.1.98]
HDAC2 (123608888): histone deacetylase 1/2 [K06067; EC 3.5.1.98]
PSENEN (123578288): presenilin enhancer 2 [K06170]
NCSTN (123586176): nicastrin [K06171]
APH1B (123582899): gamma-secretase subunit APH-1 [K06172]
APH1A (123598646): gamma-secretase subunit APH-1 [K06172]
HEY1 (123586008): hairy and enhancer of split related with YRPW motif [K09091]
HEYL (123599853): hairy and enhancer of split related with YRPW motif [K09091]
HEY2 (123608974): hairy and enhancer of split related with YRPW motif [K09091]
NOTCH2 (123598563): Notch 2 [K20994]
NOTCH3 (123605446): Notch 3 [K20995]
NOTCH4 (123608182): Notch 4 [K20996]
JAG2 (123584363): jagged-2 [K21635]
ATXN1L (123579404): ataxin-1 [K23616]
ATXN1 (123608001): ataxin-1 [K23616]
SPEN (123597238): Msx2-interacting protein [K25100]
